FMN biosynthesis in Spiroplasma platyhelix PALS-1

Class: Cofactor biosynthesis. Proteins placed by automatic annotation (unreviewed entries).

Sub-pathway: FMN from riboflavin (ATP route)
Step 1 of 1: riboflavin kinase (EC 2.7.1.26); FAD synthase (EC 2.7.7.2). Genes: ribF (HER12_01070, A0A846UCV6)
  riboflavin + ATP = FMN + ADP + H(+) [RHEA:14357]
  FMN + ATP + H(+) = FAD + diphosphate [RHEA:17237]
